One subsystem of AGORA2 Erysipelatoclostridium ramosum ERR2221231, a genome-scale metabolic model of Erysipelatoclostridium ramosum ERR2221231, version 2.01: 18 reactions and 5 genes.

- L-alanyl-L-aspartate + Water <=> L-alanine + L-aspartate in the cytosol. Hydrolysis of L-alanyl-L-aspartate (EC 3.4.11.23), encoded by (ERR2221231.contigs.RAST.CDS.238 or ERR2221231.contigs.RAST.CDS.2572) or ERR2221231.contigs.RAST.CDS.2019 or ERR2221231.contigs.RAST.CDS.1796 or ERR2221231.contigs.RAST.CDS.3157. MetaNetX MNXR63966.
- L-alanyl-L-glutamine + Water <=> L-alanine + L-glutamine in the cytosol. Hydrolysis of L-alanyl-L-glutamine (EC 3.4.11.23), encoded by (ERR2221231.contigs.RAST.CDS.2572 or ERR2221231.contigs.RAST.CDS.238) or ERR2221231.contigs.RAST.CDS.2019 or ERR2221231.contigs.RAST.CDS.1796 or ERR2221231.contigs.RAST.CDS.3157. MetaNetX MNXR63967.
- L-alanyl-L-glutamate + Water <=> L-alanine + L-glutamate in the cytosol. Hydrolysis of L-alanyl-L-glutamate (EC 3.4.11.23), encoded by (ERR2221231.contigs.RAST.CDS.2572 or ERR2221231.contigs.RAST.CDS.238) or ERR2221231.contigs.RAST.CDS.2019 or ERR2221231.contigs.RAST.CDS.1796 or ERR2221231.contigs.RAST.CDS.3157. MetaNetX MNXR46338.
- L-alanylglycine + Water <=> L-alanine + Glycine in the cytosol. Hydrolysis of L-alanylglycine (EC 3.4.11.23), encoded by (ERR2221231.contigs.RAST.CDS.2572 or ERR2221231.contigs.RAST.CDS.238) or ERR2221231.contigs.RAST.CDS.2019 or ERR2221231.contigs.RAST.CDS.1796 or ERR2221231.contigs.RAST.CDS.3157. MetaNetX MNXR63968.
- L-alanyl-L-histidine + Water <=> L-alanine + L-histidine in the cytosol. Hydrolysis of L-alanyl-L-histidine (EC 3.4.11.23), encoded by (ERR2221231.contigs.RAST.CDS.2572 or ERR2221231.contigs.RAST.CDS.238) or ERR2221231.contigs.RAST.CDS.2019 or ERR2221231.contigs.RAST.CDS.1796 or ERR2221231.contigs.RAST.CDS.3157. MetaNetX MNXR63969.
- L-alanyl-L-leucine + Water <=> L-alanine + L-leucine in the cytosol. Hydrolysis of L-alanyl-L-leucine (EC 3.4.11.23), encoded by (ERR2221231.contigs.RAST.CDS.238 or ERR2221231.contigs.RAST.CDS.2572) or ERR2221231.contigs.RAST.CDS.2019 or ERR2221231.contigs.RAST.CDS.1796 or ERR2221231.contigs.RAST.CDS.3157. MetaNetX MNXR14387.
- L-alanyl-L-threonine + Water <=> L-alanine + L-threonine in the cytosol. Hydrolysis of L-alanyl-L-threonine (EC 3.4.11.23), encoded by (ERR2221231.contigs.RAST.CDS.2572 or ERR2221231.contigs.RAST.CDS.238) or ERR2221231.contigs.RAST.CDS.2019 or ERR2221231.contigs.RAST.CDS.1796 or ERR2221231.contigs.RAST.CDS.3157. MetaNetX MNXR80879.
- Water + L-methionyl-L-alanine <=> L-alanine + L-methionine in the cytosol. Hydrolysis of L-methionyl-L-alanine (EC 3.4.11.23), encoded by (ERR2221231.contigs.RAST.CDS.238 or ERR2221231.contigs.RAST.CDS.2572) or ERR2221231.contigs.RAST.CDS.2019 or ERR2221231.contigs.RAST.CDS.1796 or ERR2221231.contigs.RAST.CDS.3157. MetaNetX MNXR80876.
- Glycyl-L-methionine + Water <=> Glycine + L-methionine in the cytosol. Hydrolysis of Glycyl-L-methionine (EC 3.4.11.23), encoded by (ERR2221231.contigs.RAST.CDS.238 or ERR2221231.contigs.RAST.CDS.2572) or ERR2221231.contigs.RAST.CDS.2019 or ERR2221231.contigs.RAST.CDS.1796 or ERR2221231.contigs.RAST.CDS.3157. MetaNetX MNXR63965.
- Glycyl-L-asparagine + Water <=> L-asparagine + Glycine in the cytosol. Hydrolysis of Glycyl-L-asparagine (EC 3.4.11.23), encoded by (ERR2221231.contigs.RAST.CDS.238 or ERR2221231.contigs.RAST.CDS.2572) or ERR2221231.contigs.RAST.CDS.2019 or ERR2221231.contigs.RAST.CDS.1796 or ERR2221231.contigs.RAST.CDS.3157. MetaNetX MNXR63971.
- Glycyl-L-aspartate + Water <=> L-aspartate + Glycine in the cytosol. Hydrolysis of Glycyl-L-aspartate (EC 3.4.11.23), encoded by (ERR2221231.contigs.RAST.CDS.2572 or ERR2221231.contigs.RAST.CDS.238) or ERR2221231.contigs.RAST.CDS.2019 or ERR2221231.contigs.RAST.CDS.1796 or ERR2221231.contigs.RAST.CDS.3157. MetaNetX MNXR63975.
- Glycyl-L-glutamine + Water <=> L-glutamine + Glycine in the cytosol. Hydrolysis of Glycyl-L-glutamine (EC 3.4.11.23), encoded by (ERR2221231.contigs.RAST.CDS.238 or ERR2221231.contigs.RAST.CDS.2572) or ERR2221231.contigs.RAST.CDS.2019 or ERR2221231.contigs.RAST.CDS.1796 or ERR2221231.contigs.RAST.CDS.3157. MetaNetX MNXR63972.
- Glycyl-L-glutamate + Water <=> L-glutamate + Glycine in the cytosol. Hydrolysis of Glycyl-L-glutamate (EC 3.4.11.23), encoded by (ERR2221231.contigs.RAST.CDS.2572 or ERR2221231.contigs.RAST.CDS.238) or ERR2221231.contigs.RAST.CDS.2019 or ERR2221231.contigs.RAST.CDS.1796 or ERR2221231.contigs.RAST.CDS.3157. MetaNetX MNXR63973.
- Glycylleucine + Water <=> Glycine + L-leucine in the cytosol. Hydrolysis of Glycylleucine (EC 3.4.11.2), encoded by (ERR2221231.contigs.RAST.CDS.238 or ERR2221231.contigs.RAST.CDS.2572) or ERR2221231.contigs.RAST.CDS.2019 or ERR2221231.contigs.RAST.CDS.1796 or ERR2221231.contigs.RAST.CDS.3157. MetaNetX MNXR100349.
- Glycylphenylalanine + Water <=> Glycine + L-phenylalanine in the cytosol. Hydrolysis of Glycylphenylalanine (EC 3.4.11.2), encoded by (ERR2221231.contigs.RAST.CDS.238 or ERR2221231.contigs.RAST.CDS.2572) or ERR2221231.contigs.RAST.CDS.2019 or ERR2221231.contigs.RAST.CDS.1796 or ERR2221231.contigs.RAST.CDS.3157. MetaNetX MNXR100357.
- Glycylproline + Water <=> Glycine + L-proline in the cytosol. Hydrolysis of Prolylglycine (EC 3.4.13.18), encoded by (ERR2221231.contigs.RAST.CDS.2572 or ERR2221231.contigs.RAST.CDS.238) or ERR2221231.contigs.RAST.CDS.2019 or ERR2221231.contigs.RAST.CDS.1796 or ERR2221231.contigs.RAST.CDS.3157. MetaNetX MNXR100360.
- Glycyl-L-tyrosine + Water <=> Glycine + L-tyrosine in the cytosol. Hydrolysis of Glycyl-L-tyrosine (EC 3.4.11.23), encoded by (ERR2221231.contigs.RAST.CDS.2572 or ERR2221231.contigs.RAST.CDS.238) or ERR2221231.contigs.RAST.CDS.2019 or ERR2221231.contigs.RAST.CDS.1796 or ERR2221231.contigs.RAST.CDS.3157. MetaNetX MNXR29607.
- Gly-Cys + Water => L-cysteine + Glycine in the cytosol. Gly-Cys aminopeptidase, encoded by (ERR2221231.contigs.RAST.CDS.2572 or ERR2221231.contigs.RAST.CDS.238) or ERR2221231.contigs.RAST.CDS.2019 or ERR2221231.contigs.RAST.CDS.1796 or ERR2221231.contigs.RAST.CDS.3157. MetaNetX MNXR29604.

Genes: ERR2221231.contigs.RAST.CDS.238, ERR2221231.contigs.RAST.CDS.2572, ERR2221231.contigs.RAST.CDS.2019, ERR2221231.contigs.RAST.CDS.1796, ERR2221231.contigs.RAST.CDS.3157

Subsystem: Peptide metabolism